# Cationic antimicrobial peptide (CAMP) resistance - Alteromonas macleodii English Channel 673
KEGG pathway amg01503
Organism: Alteromonas macleodii English Channel 673 (Prokaryotes > Bacteria > other Gammaproteobacteria > Alteromonas)
Projected from a reference pathway through KEGG orthologs, so not all of it need apply to this organism.
Class: Human Diseases > Drug resistance: antimicrobial

Cationic antimicrobial peptides (CAMPs) play an important role in host defense against microbial infection and are key components of the innate immune response. These are found among all classes of life ranging from prokaryotes to humans. In addition to the natural peptides, thousands of synthetic variants have been produced. CAMPs weaken the integrity of the bacterial inner and outer membranes and subsequently kill bacterial cells. On the other hand, bacteria have developed a number of mechanisms against CAMPs. These resistance mechanisms include decreased affinity to CAMPs by substitution of anionic cell surface constituents with cationic molecules; biosynthesis and crosslinking of cell envelope components; external trapping mechanisms that bind or neutralize the CAMPs by direct secretion of proteins, or the release of CAMPs binding molecules from the host cell surface; membrane efflux pumps; and production of peptidases.

Interactions and regulation (reference wiring, genes placed by orthology):
- Key: -> activation, -| inhibition, => induced expression, =| repressed expression, --- binding, -+- dissociation, ..> indirect effect, -/- lost interaction, ... state change.
- C18G peptide -> AMEC673_06495 [phoQ]
- AMEC673_06495 [phoQ] -> AMEC673_06500 [phoP]
- AMEC673_05195 [sapA] --- AMEC673_05190 [sapB]
- AMEC673_01920 [cpxA] -> AMEC673_01915 [cpxR]
- AMEC673_01915 [cpxR] => AMEC673_17950 [amiABC]; AMEC673_03065 [dsbA]; AMEC673_02945 [PPIA]
- AMEC673_05180 [sapD] --- AMEC673_05190 [sapB]
- AMEC673_05175 [sapF] --- AMEC673_05185 [sapC]
- AMEC673_00670 [acrA] group (AMEC673_00670 [acrA], AMEC673_03125 [acrA], AMEC673_03860 [acrA], AMEC673_05955 [acrA], AMEC673_10985 [acrA], AMEC673_18065 [acrA]) --- AMEC673_00675 [acrB] group (AMEC673_00675 [acrB], AMEC673_03130 [acrB], AMEC673_03865 [acrB], AMEC673_05950 [acrB], AMEC673_10990 [acrB], AMEC673_18070 [acrB])
- the complex of AMEC673_00670 [acrA] group + AMEC673_00675 [acrB] group --- AMEC673_02825 [tolC]
- AMEC673_04615 [lpxA] -> KDO2-lipid A

Genes:
- AMEC673_06495: sensor histidine kinase [K07637; EC 2.7.13.3]
- AMEC673_06500: response regulator in two-component regulatory system with PhoQ [K07660]
- AMEC673_03840: sulfatase [K03760; EC 2.7.8.43]
- AMEC673_05195: putative ABC transporter periplasmic peptide-binding protein [K19226]
- AMEC673_05190: peptide ABC transporter membrane protein [K19227]
- AMEC673_05185: peptide ABC transporter membrane protein [K19228]
- AMEC673_05180: putative peptide ABC transporter ATP-binding protein [K19229]
- AMEC673_05175: peptide ABC transporter ATP-binding protein [K19230]
- AMEC673_01920: putative sensor histidine kinase protein [K07640; EC 2.7.13.3]
- AMEC673_01915: transcriptional regulatory protein CpxR [K07662]
- AMEC673_17950: N-acetylmuramoyl-L-alanine amidase [K01448; EC 3.5.1.28]
- AMEC673_03065: thiol:disulfide interchange protein DsbA [K03673; EC 1.8.4.15]
- AMEC673_02945: peptidyl-prolyl cis-trans isomerase A [K03767; EC 5.2.1.8]
- AMEC673_00670: acriflavine resistance protein a [K03585]
- AMEC673_03125: HlyD family secretion protein [K03585]
- AMEC673_03860: secretion protein HlyD [K03585]
- AMEC673_05955: RND family efflux system membrane fusion protein [K03585]
- AMEC673_10985: HlyD family secretion protein [K03585]
- AMEC673_18065: RND family efflux transporter MFP subunit [K03585]
- AMEC673_00675: acriflavine resistance protein B [K18138]
- AMEC673_03130: RND family efflux transporter [K18138]
- AMEC673_03865: hydrophobe/amphiphile efflux-1 (HAE1) family transporter [K18138]
- AMEC673_05950: RND family efflux transporter [K18138]
- AMEC673_10990: AcrB/AcrD/AcrF family protein [K18138]
- AMEC673_18070: AcrB/AcrD/AcrF family protein [K18138]
- AMEC673_02825: outer membrane channel protein [K12340]
- AMEC673_04615: UDP-N-acetylglucosamine acyltransferase [K00677; EC 2.3.1.129]
